Amino acid metabolism > shikimate group amino acid biosynthesis
Physcomitrium patens, MapMan bin assignment (MapMan store resource 542)

Identifier: 4.5
Parent bin: Amino acid metabolism
Child terms with annotated genes: Amino acid metabolism > shikimate group amino acid biosynthesis > shikimate pathway (14); Amino acid metabolism > shikimate group amino acid biosynthesis > phenylalanine and tyrosine (12); Amino acid metabolism > shikimate group amino acid biosynthesis > tryptophan (12)

Amino acid metabolism > shikimate group amino acid biosynthesis > shikimate pathway (14):
- pp3c13_16180v3.1
- pp3c2_29800v3.1
- pp3c23_11380v3.1
- pp3c6_23100v3.1
- pp3c1_31930v3.1
- pp3c13_24150v3.1
- pp3c20_17090v3.1
- pp3c3_23920v3.1
- pp3c7_22740v3.1
- pp3c1_35940v3.1
- pp3c1_6640v3.1
- pp3c2_35740v3.1
- pp3c11_5740v3.1
- pp3c14_14170v3.1

Amino acid metabolism > shikimate group amino acid biosynthesis > phenylalanine and tyrosine (12):
pp3c8_7360v3.1, pp3c5_14610v3.1, pp3c3_23850v3.1, pp3c13_17100v3.1, pp3c2_9380v3.1, pp3c19_13030v3.1, pp3c18_4480v3.1, pp3c4_2630v3.1, pp3c3_31560v3.1, pp3c12_25380v3.1, pp3c17_22810v3.1, pp3c1_16910v3.1

Amino acid metabolism > shikimate group amino acid biosynthesis > tryptophan (12):
- pp3c10_17060v3.1
- pp3c10_25830v3.1
- pp3c17_16690v3.1
- pp3c17_23550v3.1
- pp3c18_13130v3.1
- pp3c21_5560v3.1
- pp3c22_8510v3.1
- pp3c3_33470v3.1
- pp3c4_17740v3.1
- pp3c5_26400v3.1
- pp3c5_26980v3.1
- pp3c6_3370v3.1
